MapMan bin: Cell cycle organisation > organelle division > mitochondrion and peroxisome division > division factor (PMD)
Species: Punica granatum
Database: MapMan bin assignment (PLAZA 5.0)
Identifier: 13.6.2.3
Parent bin: Cell cycle organisation > organelle division > mitochondrion and peroxisome division

Genes assigned to this bin (1):
- PGR042G2728
